Amino sugar and nucleotide sugar metabolism - Ralstonia solanacearum PSI07
KEGG pathway rsl00520
Organism: Ralstonia solanacearum PSI07 (Prokaryotes > Bacteria > Betaproteobacteria > Ralstonia)
Genes are placed on KEGG's reference pathway by orthology. The organism may not use every step.
Class: Metabolism > Glycan biosynthesis and metabolism

UDP-MurNAc biosynthesis, Fru-6P => UDP-MurNAc (module M00995, complete in this genome)
1. D-Fructose 6-phosphate => D-Glucosamine 6-phosphate. L-Glutamine + D-Fructose 6-phosphate <=> L-Glutamate + D-Glucosamine 6-phosphate (R00768, EC 2.6.1.16). Catalysed by glutamine---fructose-6-phosphate transaminase (isomerizing): glmS (RPSI07_3202).
2. D-Glucosamine 6-phosphate <=> alpha-D-Glucosamine 1-phosphate. alpha-D-Glucosamine 1-phosphate <=> D-Glucosamine 6-phosphate (R02060, EC 5.4.2.10). Catalysed by phosphoglucosamine mutase: glmM (RPSI07_1569).
3. alpha-D-Glucosamine 1-phosphate => N-Acetyl-alpha-D-glucosamine 1-phosphate. Acetyl-CoA + alpha-D-Glucosamine 1-phosphate <=> CoA + N-Acetyl-alpha-D-glucosamine 1-phosphate (R05332, EC 2.3.1.157). Catalysed by bifunctional UDP-N-acetylglucosamine pyrophosphorylase / glucosamine-1-phosphate N-acetyltransferase: glmU (RPSI07_3203).
4. N-Acetyl-alpha-D-glucosamine 1-phosphate => UDP-N-acetyl-alpha-D-glucosamine. UTP + N-Acetyl-alpha-D-glucosamine 1-phosphate <=> Diphosphate + UDP-N-acetyl-alpha-D-glucosamine (R00416, EC 2.7.7.23). Catalysed by bifunctional UDP-N-acetylglucosamine pyrophosphorylase / glucosamine-1-phosphate N-acetyltransferase: glmU.
5. UDP-N-acetyl-alpha-D-glucosamine => UDP-N-acetyl-3-(1-carboxyvinyl)-D-glucosamine. Phosphoenolpyruvate + UDP-N-acetyl-alpha-D-glucosamine <=> UDP-N-acetyl-3-(1-carboxyvinyl)-D-glucosamine + Orthophosphate (R00660, EC 2.5.1.7). Catalysed by UDP-N-acetylglucosamine 1-carboxyvinyltransferase: murA (RPSI07_0545).
6. UDP-N-acetyl-3-(1-carboxyvinyl)-D-glucosamine => UDP-N-acetylmuramate. UDP-N-acetylmuramate + NAD+ <=> UDP-N-acetyl-3-(1-carboxyvinyl)-D-glucosamine + NADH + H+ (R03191, EC 1.3.1.98). Catalysed by UDP-N-acetylmuramate dehydrogenase: murB (RPSI07_0917). Alternatively: UDP-N-acetylmuramate + NADP+ <=> UDP-N-acetyl-3-(1-carboxyvinyl)-D-glucosamine + NADPH + H+ (R03192, EC 1.3.1.98). Catalysed by UDP-N-acetylmuramate dehydrogenase: murB.

UDP-MurNAc biosynthesis, anhMurNAc => UDP-MurNAc (module M00996, complete in this genome)
1. 1,6-Anhydro-N-acetyl-beta-muramate => N-Acetylmuramic acid 6-phosphate. ATP + 1,6-Anhydro-N-acetyl-beta-muramate + H2O <=> ADP + N-Acetylmuramic acid 6-phosphate (R12755, EC 2.7.1.170). Catalysed by anhydro-N-acetylmuramic acid kinase: anmK (RPSI07_2872).
2. N-Acetylmuramic acid 6-phosphate => N-Acetylmuramate. N-Acetylmuramic acid 6-phosphate + H2O <=> N-Acetylmuramate + Orthophosphate (R11785, EC 3.1.3.105). Catalysed by N-acetyl-D-muramate 6-phosphate phosphatase: gph (RPSI07_2487).
3. N-Acetylmuramate => N-Acetylmuramic acid alpha-1-phosphate. N-Acetylmuramate + ATP <=> N-Acetylmuramic acid alpha-1-phosphate + ADP (R11024, EC 2.7.1.221). Catalysed by N-acetylmuramate 1-kinase: RPSI07_2850.
4. N-Acetylmuramic acid alpha-1-phosphate => UDP-N-acetylmuramate. N-Acetylmuramic acid alpha-1-phosphate + UTP <=> UDP-N-acetylmuramate + Diphosphate (R11025, EC 2.7.7.99). Catalysed by N-acetyl-alpha-D-muramate 1-phosphate uridylyltransferase: RPSI07_2853.

UDP-Glc biosynthesis, Glc => UDP-Glc (module M00549, complete in this genome)
1. alpha-D-Glucose => alpha-D-Glucose 6-phosphate. ATP + alpha-D-Glucose <=> ADP + alpha-D-Glucose 6-phosphate (R01786, EC 2.7.1.2). Catalysed by glucokinase: glk (RPSI07_mp1661).
2. alpha-D-Glucose 6-phosphate <=> D-Glucose 1-phosphate. D-Glucose 1-phosphate <=> alpha-D-Glucose 6-phosphate (R00959, EC 5.4.2.2). Catalysed by phosphomannomutase / phosphoglucomutase: cpsG (RPSI07_2659).
3. D-Glucose 1-phosphate <=> UDP-glucose. UTP + D-Glucose 1-phosphate <=> Diphosphate + UDP-glucose (R00289, EC 2.7.7.9). Catalysed by UTP--glucose-1-phosphate uridylyltransferase: galU (RPSI07_mp0007), galU (RPSI07_1185).

GDP-Man biosynthesis, Fru-6P => GDP-Man (module M01000, complete in this genome)
1. D-Fructose 6-phosphate <=> D-Mannose 6-phosphate. D-Mannose 6-phosphate <=> D-Fructose 6-phosphate (R00772, EC 5.3.1.8). Catalysed by mannose-1-phosphate guanylyltransferase / mannose-6-phosphate isomerase: cpsB (RPSI07_2503).
2. D-Mannose 6-phosphate <=> D-Mannose 1-phosphate (R01818, EC 5.4.2.8). Catalysed by phosphomannomutase / phosphoglucomutase: cpsG.
3. D-Mannose 1-phosphate <=> GDP-mannose. GTP + D-Mannose 1-phosphate <=> Diphosphate + GDP-mannose (R00885, EC 2.7.7.13). Catalysed by mannose-1-phosphate guanylyltransferase / mannose-6-phosphate isomerase: cpsB.

Further reactions
UDP-glucose => UDP-glucuronate. UDP-glucose + H2O + 2 NAD+ <=> UDP-glucuronate + 2 NADH + 2 H+ (R00286, EC 1.1.1.22). Catalysed by UDPglucose 6-dehydrogenase: ugd (RPSI07_2471).
UDP-glucose <=> UDP-alpha-D-galactose (R00291, EC 5.1.3.2). Catalysed by UDP-glucose 4-epimerase: galE (RPSI07_mp1142).
UDP-N-acetyl-alpha-D-glucosamine <=> UDP-N-acetyl-D-mannosamine (R00420, EC 5.1.3.14). Catalysed by UDP-N-acetylglucosamine 2-epimerase (non-hydrolysing): wecB (RPSI07_mp0439), epsC (RPSI07_mp1011).
Chitin => N-Acetyl-D-glucosamine. Chitin + H2O <=> N-Acetyl-D-glucosamine + Chitin (R01206, EC 3.2.1.14). Catalysed by chitinase: RPSI07_mp0254.
N-Acetyl-D-glucosamine => N-Acetyl-alpha-D-glucosamine 1-phosphate. N-Acetyl-D-glucosamine + ATP <=> N-Acetyl-alpha-D-glucosamine 1-phosphate + ADP (R08968, EC 2.7.1.162, 2.7.1.-). Catalysed by N-acetylmuramate 1-kinase: RPSI07_2850.
Chitin => Chitobiose. Chitin + H2O <=> Chitobiose + Chitin (R02334, EC 3.2.1.14). Catalysed by chitinase: RPSI07_mp0254.
Chitobiose => N-Acetyl-D-glucosamine. Chitobiose + H2O <=> 2 N-Acetyl-D-glucosamine (R00022, EC 3.2.1.52). Catalysed by beta-N-acetylhexosaminidase: RPSI07_2572, nagZ (RPSI07_2324).
alpha-D-Glucose 6-phosphate <=> beta-D-Fructose 6-phosphate (R02740, EC 5.3.1.9). Catalysed by glucose-6-phosphate isomerase: pgi (RPSI07_1764).
alpha-D-Glucose 6-phosphate <=> D-Fructose 6-phosphate (R13199, EC 5.3.1.9). Catalysed by glucose-6-phosphate isomerase: pgi.
D-Mannose => D-Mannose 6-phosphate. Protein N(pi)-phospho-L-histidine + D-Mannose <=> Protein histidine + D-Mannose 6-phosphate (R02630, EC 2.7.1.191). Catalysed by mannose PTS system EIIA component: RPSI07_3063.
D-Fructose => D-Fructose 6-phosphate. ATP + D-Fructose <=> ADP + D-Fructose 6-phosphate (R00760, EC 2.7.1.4). Catalysed by fructokinase: frcK (RPSI07_mp1096).

Other genes on the map
epsD (RPSI07_mp1010): NDP-N-acetyl-D-galactosaminuronic acid dehydrogenase [K02472; EC 1.1.1.336]
arnC (RPSI07_2046): Undecaprenyl-phosphate 4-deoxy-4-formamido-L-arabinose transferase ((Ara4FN transferase) (EC 2.7.8.n1) (Undecaprenyl-phosphate Ara4FN transferase) (Ara4FN transferase) (Polymyxin resistance protein pmrF) [K10012; EC 2.4.2.53]
polysaccharide deacetylase (RPSI07_2049): protein [K13014; EC 3.5.1.-]
gmd (RPSI07_2510): GDP-mannose 4,6-dehydratase (GDP-D-mannose dehydratase) [K01711; EC 4.2.1.47]
RPSI07_2511: putative GDP-mannose 4,6-dehydratase [K22252; EC 1.1.1.135]
RPSI07_1040: putative Ferredoxin--NAD(+) reductase [K00523; EC 1.17.1.1]

Modules complete in this genome
UDP-Glc biosynthesis, Glc => UDP-Glc (M00549)
UDP-GlcNAc biosynthesis, prokaryotes, Fru-6P => UDP-GlcNAc (M00909)
UDP-MurNAc biosynthesis, Fru-6P => UDP-MurNAc (M00995)
UDP-MurNAc biosynthesis, anhMurNAc => UDP-MurNAc (M00996)
GDP-Man biosynthesis, Fru-6P => GDP-Man (M01000)
